Organism: Triticum dicoccoides
Source: MapMan bin assignment (PLAZA 5.0)

Genes assigned to this bin (2):
- LOC119270667 (1-acyl-sn-glycerol-3-phosphate acyltransferase BAT2, chloroplastic-like)
- TRIDC1BG030920

MapMan bin: Lipid metabolism > glycerolipid biosynthesis > phosphatidate > plastidial phosphatidate biosynthesis > lysophosphatidate acyltransferase (ATS2)
Identifier: 5.2.1.1.3
Parent bin: Lipid metabolism > glycerolipid biosynthesis > phosphatidate > plastidial phosphatidate biosynthesis
